L-proline degradation into L-glutamate in Mangrovactinospora gilvigrisea

Class: Amino-acid degradation. Proteins placed by automatic annotation (unreviewed entries).

Sub-pathway: L-glutamate from L-proline
Step 1 of 2: proline dehydrogenase (EC 1.5.5.2). Genes: BIV57_12515 (A0A1J7CBZ6), BIV57_11605 (A0A1J7CC85)
  L-proline + a quinone = (S)-1-pyrroline-5-carboxylate + a quinol + H(+) [RHEA:23784]
Step 2 of 2: L-glutamate gamma-semialdehyde dehydrogenase (EC 1.2.1.88). Genes: BIV57_12520 (A0A1J7BEN6)
  L-glutamate 5-semialdehyde + NAD(+) + H2O = L-glutamate + NADH + 2 H(+) [RHEA:30235]
